MapMan bin: Protein homeostasis > protein quality control > Hsp60 chaperone system
Species: Digitaria exilis
Database: MapMan bin assignment (PLAZA 5.0)
Identifier: 19.1.7
Parent bin: Protein homeostasis > protein quality control
Child terms with annotated genes: Protein homeostasis > protein quality control > Hsp60 chaperone system > chaperone (Hsp60) (10); Protein homeostasis > protein quality control > Hsp60 chaperone system > Hsp60-co-chaperone (Hsp20) (6); Protein homeostasis > protein quality control > Hsp60 chaperone system > Hsp60-co-chaperone (Hsp10) (6)

Protein homeostasis > protein quality control > Hsp60 chaperone system > chaperone (Hsp60) (10):
Dexi1A01G0000440, Dexi1B01G0000330, Dexi2B01G0011180, Dexi3A01G0027330, Dexi3B01G0028270, Dexi4B01G0001050, Dexi9A01G0000210, Dexi9A01G0021520, Dexi9B01G0000250, Dexi9B01G0020980

Protein homeostasis > protein quality control > Hsp60 chaperone system > Hsp60-co-chaperone (Hsp20) (6):
Dexi1B01G0028130 Dexi2B01G0017420 Dexi4A01G0006960 Dexi2A01G0018630 Dexi4B01G0007290 Dexi1A01G0027340

Protein homeostasis > protein quality control > Hsp60 chaperone system > Hsp60-co-chaperone (Hsp10) (6):
Dexi2A01G0034820, Dexi2B01G0033500, Dexi9A01G0028580, Dexi9A01G0034740, Dexi9B01G0027470, Dexi9B01G0033480
